Gut microbiome atlas model msp_0181: Citrate cycle (TCA cycle)
Organism: unclassified Marvinbryantia (metagenomic species pangenome msp_0181)
9 reactions.
The model file names no subsystems; reactions are grouped by the subsystem or pathway that their identifiers have in BiGG, VMH, KEGG or MetaCyc, so a group may be only a fragment of its pathway.

1. Oxalosuccinate:NADP+ oxidoreductase (decarboxylating), EC 1.1.1.42
   H+ + Oxalosuccinate -> CO2 + 2-Oxoglutarate  (cytosol)

2. 2-oxoglutarate:ferredoxin oxidoreductase (decarboxylating), EC 1.2.7.3
   CoA + 2-Oxoglutarate + 2 Oxidizedferredoxin -> CO2 + 2 H+ + Succinyl-CoA + 2 Reducedferredoxin  (cytosol)

3. Pyruvate:carbon-dioxide ligase (ADP-forming), EC 6.4.1.1
   ATP + Pyruvate + H2CO3 <-> ADP + Phosphate + Oxaloacetate + H+  (cytosol)

4. Citrate oxaloacetate-lyase ((pro-3S)-CH2COO- -> acetyl-CoA), EC 2.3.3.1, 2.3.3.3, 4.1.3.7
   H2O + Acetyl-CoA + Oxaloacetate -> CoA + H+ + Citrate  (cytosol)

5. citrate hydro-lyase, EC 4.2.1.3, 4.2.1.4
   Citrate <-> H2O + cis-Aconitate  (cytosol)

6. isocitrate hydro-lyase, EC 4.2.1.3
   Isocitrate <-> H2O + cis-Aconitate  (cytosol)

7. (S)-Malate hydro-lyase, EC 4.2.1.2
   L-Malate <-> H2O + Fumarate  (cytosol)

8. Succinate:ubiquinone oxidoreductase, EC 1.3.5.1
   Succinate + Q <-> Fumarate + QH2  (cytosol)

9. Isocitrate:NADP+ oxidoreductase (decarboxylating), EC 1.1.1.42
   NADPH + H+ + Oxalosuccinate -> NADP + Isocitrate  (cytosol)